A KEGG organism pathway
Organism: Monomorium pharaonis (pharaoh ant) (Eukaryotes > Animals > Insects > Hymenoptera)
Derived from the reference map by orthology, which does not show that the pathway is active here.

## Interactions and regulation (reference wiring, genes placed by orthology)
  Key: -> activation, -| inhibition, => induced expression, =| repressed expression, --- binding, -+- dissociation, ..> indirect effect, -/- lost interaction, ... state change.
  105835591 [ATM]/118645527 [ATM] phosphorylates 105831361 [BRCA1]
  105831361 [BRCA1] --- 105830198 [BRIP1]; 105832983 [BARD1]
  105831361 [BRCA1] is linked to Sem1 (relation type not given)
  105830198 [BRIP1] --- mus101
  105838066 [BABAM] --- 105837053 [BRE]; 105837113 [BRCC3]

## Genes
  mtSSB (105838087): single-stranded DNA-binding protein, mitochondrial [K03111]
  mre11 (105828916): double-strand break repair protein MRE11 isoform X2 [K10865]
  nbs (105833722): uncharacterized protein LOC105833722 isoform X1 [K10867]
  105835591: serine-protein kinase ATM isoform X1 [K04728; EC 2.7.11.1]
  118645527: serine-protein kinase ATM-like isoform X1 [K04728; EC 2.7.11.1]
  105831361: uncharacterized protein LOC105831361 [K10605; EC 2.3.2.27]
  105832983: BRCA1-associated RING domain protein 1 [K10683]
  105830198: Fanconi anemia group J protein isoform X1 [K15362; EC 5.6.2.3]
  mus101 (105832240): DNA topoisomerase 2-binding protein 1 isoform X1 [K10728]
  105838066: BRISC and BRCA1-A complex member 1 [K20776]
  105837053: BRISC and BRCA1-A complex member 2 [K12173]
  105837113: lys-63-specific deubiquitinase BRCC36 [K11864; EC 3.4.19.-]
  Sem1 (105834090): 26S proteasome complex subunit SEM1 [K10881]
  RpA-70 (105839915): replication protein A 70 kDa DNA-binding subunit [K07466]
  RPA2 (105838239): replication protein A 32 kDa subunit [K10739]
  105835117: uncharacterized protein LOC105835117 [K10740]
  spn-A (105827794): DNA repair protein RAD51 homolog A [K04482]
  Rad51D (105832236): DNA repair protein RAD51 homolog 4 [K10871]
  Xrcc2 (105837904): uncharacterized protein LOC105837904 isoform X1 [K10879]
  105830355: DNA repair protein XRCC3 [K10880]
  okr (105837226): DNA repair and recombination protein RAD54-like [K10875; EC 5.6.2.-]
  105838099: DNA repair and recombination protein RAD54B isoform X1 [K10877; EC 5.6.2.-]
  DNApol-delta (105839563): DNA polymerase delta catalytic subunit [K02327; EC 2.7.7.7]
  105827795: DNA polymerase delta subunit 2 isoform X1 [K02328]
  105831380: DNA polymerase delta subunit 2 [K02328]
  105829306: DNA polymerase delta subunit 3 [K03504]
  Blm (105838318): Bloom syndrome protein homolog [K10901; EC 5.6.2.4]
  Top3alpha (105829218): DNA topoisomerase 3-alpha isoform X1 [K03165; EC 5.6.2.1]
  Top3beta (105832135): DNA topoisomerase 3-beta-1 isoform X1 [K03165; EC 5.6.2.1]
  mus81 (105832879): crossover junction endonuclease MUS81 [K08991; EC 3.1.22.-]
  mms4 (105828393): crossover junction endonuclease EME1 [K10882; EC 3.1.22.-]

This pathway is Homologous recombination - Monomorium pharaonis (pharaoh ant).
KEGG pathway mpha03440
Class: Genetic Information Processing > Replication and repair
